L-homocysteine biosynthesis in Streptosporangium album

Class: Amino-acid biosynthesis. Proteins placed by automatic annotation (unreviewed entries).

Sub-pathway: L-homocysteine from S-adenosyl-L-homocysteine
Step 1 of 1: adenosylhomocysteinase (EC 3.13.2.1). Genes: ahcY (FHR32_004193, A0A7W7RX34), ahcY (FHR32_004194, A0A7W7RX82)
  S-adenosyl-L-homocysteine + H2O = L-homocysteine + adenosine [RHEA:21708]
